Organism: Asparagus officinalis
Source: MapMan bin assignment (PLAZA 5.0)

Genes assigned to this bin (2):
- evm.TU.AsparagusV1_10.1933.V1.1
- evm.TU.AsparagusV1_04.118.V1.1

MapMan bin: Cellular respiration > tricarboxylic acid cycle > succinyl-CoA ligase heterodimer > subunit beta
Identifier: 2.3.5.2
Parent bin: Cellular respiration > tricarboxylic acid cycle > succinyl-CoA ligase heterodimer
